Carbohydrates and related molecules in Myxococcus stipitatus DSM 14675
Subsystem of EMBL GEMs Myxococcus stipitatus DSM 14675, a genome-scale metabolic model of Myxococcus stipitatus DSM 14675. It holds 6 reactions and 6 genes.
The model file names no subsystems; reactions are grouped by the subsystem or pathway that their identifiers have in BiGG, VMH, KEGG or MetaCyc, so a group may be only a fragment of its pathway.

reaction | equation | compartment | EC | gene rule | PMID
ALDD3: Aldehyde dehydrogenase  propanal  NAD | H2O + NAD+ + Propanal => 2 H+ + NADH + Propionate (n-C3:0) | cytosol | - | WP_015346245.1 or WP_015351749.1 | -
ALDD31_1: Aldehyde dehydrogenase  aminoacetaldehyde  NAD | H2O + NAD+ + Aminoacetaldehyde => Glycine + H+ + NADH | cytosol | - | WP_015346245.1 or WP_015351749.1 | -
ALDD6: Aldehyde dehydrogenase  hexanal  NAD | H2O + NAD+ + Hexanal => 2 H+ + Hexanoate (n-C6:0) + NADH | cytosol | 1.2.1.3, 1.2.1.36, 1.2.1.48 | WP_015346245.1 or WP_015351749.1 | -
GLXCBL: Glyoxalate carboligase | 2 Glyoxylate + H+ => CO2 + 2 Hydroxy 3 oxopropanoate | cytosol | 4.1.1.47 | - | -
HOXPRx: 2 hydroxy 3 oxopropionate reductase  NAD | (R)-Glycerate + NAD+ <=> H+ + NADH + 2 Hydroxy 3 oxopropanoate | cytosol | 1.1.1, 1.1.1.60 | WP_015347361.1 | -
SUCD5_BS: Succinate dehydrogenase | FADH2 [cytosol] + 2 H+ [extracellular space] + Menaquinone 7 [cytosol] => FAD [cytosol] + 2 H+ [cytosol] + Menaquinol 7 [cytosol] | several | - | WP_015346726.1 and WP_015349987.1 and WP_015349988.1 | -